Organism: Pseudidiomarina insulisalsae. Proteins placed by automatic annotation (unreviewed entries).

Sub-pathway: IMP from 5-formamido-1-(5-phospho-D-ribosyl)imidazole-4-carboxamide
Step 1 of 1: IMP cyclohydrolase (EC 3.5.4.10); phosphoribosylaminoimidazolecarboxamide formyltransferase (EC 2.1.2.3). Genes: purH (CWI71_00090, A0A432YQT7)
  IMP + H2O = 5-formamido-1-(5-phospho-D-ribosyl)imidazole-4-carboxamide [RHEA:18445]
  (6R)-10-formyltetrahydrofolate + 5-amino-1-(5-phospho-beta-D-ribosyl)imidazole-4-carboxamide = 5-formamido-1-(5-phospho-D-ribosyl)imidazole-4-carboxamide + (6S)-5,6,7,8-tetrahydrofolate [RHEA:22192]

Sub-pathway: N(1)-(5-phospho-D-ribosyl)glycinamide from 5-phospho-alpha-D-ribose 1-diphosphate
Step 1 of 2: amidophosphoribosyltransferase (EC 2.4.2.14). Genes: purF (CWI71_06140, A0A432YLR8)
  5-phospho-beta-D-ribosylamine + L-glutamate + diphosphate = 5-phospho-alpha-D-ribose 1-diphosphate + L-glutamine + H2O [RHEA:14905]
Step 2 of 2: phosphoribosylamine--glycine ligase (EC 6.3.4.13). Genes: purD (CWI71_00100, A0A432YQG1)
  5-phospho-beta-D-ribosylamine + glycine + ATP = N(1)-(5-phospho-beta-D-ribosyl)glycinamide + ADP + phosphate + H(+) [RHEA:17453]

Sub-pathway: N(2)-formyl-N(1)-(5-phospho-D-ribosyl)glycinamide from N(1)-(5-phospho-D-ribosyl)glycinamide (10-formyl THF route)
Step 1 of 1: phosphoribosylglycinamide formyltransferase 1 (EC 2.1.2.2). Genes: purN (CWI71_07145, A0A432YI36)
  N(1)-(5-phospho-beta-D-ribosyl)glycinamide + (6R)-10-formyltetrahydrofolate = N(2)-formyl-N(1)-(5-phospho-beta-D-ribosyl)glycinamide + (6S)-5,6,7,8-tetrahydrofolate + H(+) [RHEA:15053]

Sub-pathway: 5-amino-1-(5-phospho-D-ribosyl)imidazole from N(2)-formyl-N(1)-(5-phospho-D-ribosyl)glycinamide
Step 1 of 2: phosphoribosylformylglycinamidine synthase (EC 6.3.5.3). Genes: purL (CWI71_10225, A0A432YCV1)
  N(2)-formyl-N(1)-(5-phospho-beta-D-ribosyl)glycinamide + L-glutamine + ATP + H2O = 2-formamido-N(1)-(5-O-phospho-beta-D-ribosyl)acetamidine + L-glutamate + ADP + phosphate + H(+) [RHEA:17129]
Step 2 of 2: phosphoribosylformylglycinamidine cyclo-ligase (EC 6.3.3.1). Genes: purM (CWI71_07150, A0A432YIA0)
  2-formamido-N(1)-(5-O-phospho-beta-D-ribosyl)acetamidine + ATP = 5-amino-1-(5-phospho-beta-D-ribosyl)imidazole + ADP + phosphate + H(+) [RHEA:23032]

Sub-pathway: 5-amino-1-(5-phospho-D-ribosyl)imidazole-4-carboxylate from 5-amino-1-(5-phospho-D-ribosyl)imidazole (N5-CAIR route)
Step 1 of 2: 5-(carboxyamino)imidazole ribonucleotide synthase (EC 6.3.4.18). Genes: purK (CWI71_02775, A0A432YQ07)
  5-amino-1-(5-phospho-beta-D-ribosyl)imidazole + hydrogencarbonate + ATP = 5-carboxyamino-1-(5-phospho-D-ribosyl)imidazole + ADP + phosphate + 2 H(+) [RHEA:19317]
Step 2 of 2: 5-(carboxyamino)imidazole ribonucleotide mutase (EC 5.4.99.18). Genes: purE (CWI71_02780, A0A432YPX3)
  5-carboxyamino-1-(5-phospho-D-ribosyl)imidazole + H(+) = 5-amino-1-(5-phospho-D-ribosyl)imidazole-4-carboxylate [RHEA:13193]

Sub-pathway: 5-amino-1-(5-phospho-D-ribosyl)imidazole-4-carboxamide from 5-amino-1-(5-phospho-D-ribosyl)imidazole-4-carboxylate
Step 1 of 2: phosphoribosylaminoimidazolesuccinocarboxamide synthase (EC 6.3.2.6). Genes: purC (CWI71_04785, A0A432YME8)
  5-amino-1-(5-phospho-D-ribosyl)imidazole-4-carboxylate + L-aspartate + ATP = (2S)-2-[5-amino-1-(5-phospho-beta-D-ribosyl)imidazole-4-carboxamido]succinate + ADP + phosphate + 2 H(+) [RHEA:22628]
Step 2 of 2: adenylosuccinate lyase (EC 4.3.2.2). Genes: CWI71_07965 (A0A432YHD7)
  (2S)-2-[5-amino-1-(5-phospho-beta-D-ribosyl)imidazole-4-carboxamido]succinate = 5-amino-1-(5-phospho-beta-D-ribosyl)imidazole-4-carboxamide + fumarate [RHEA:23920]
  N(6)-(1,2-dicarboxyethyl)-AMP = fumarate + AMP [RHEA:16853]

Pathway: IMP biosynthesis via de novo pathway (purine metabolism) in Pseudidiomarina insulisalsae.
